Fatty acid beta-oxidation in Paralteromonas sediminis

Class: Lipid metabolism. Proteins placed by automatic annotation (unreviewed entries).

Member: long-chain-acyl-CoA dehydrogenase (EC 1.3.8.8); medium-chain acyl-CoA dehydrogenase (EC 1.3.8.7). Genes: DRW07_08115 (A0A3N5Y307), DRW07_02190 (A0A3N5YA00)
  a long-chain 2,3-saturated fatty acyl-CoA + oxidized [electron-transfer flavoprotein] + H(+) = a long-chain (2E)-enoyl-CoA + reduced [electron-transfer flavoprotein] [RHEA:17721]
  a medium-chain 2,3-saturated fatty acyl-CoA + oxidized [electron-transfer flavoprotein] + H(+) = a medium-chain (2E)-enoyl-CoA + reduced [electron-transfer flavoprotein] [RHEA:14477]
Member: acetyl-CoA C-acyltransferase (EC 2.3.1.16). Genes: fadI (DRW07_03360, A0A3N5Y382), fadA (DRW07_14765, A0A3N5Y6F8)
  an acyl-CoA + acetyl-CoA = a 3-oxoacyl-CoA + CoA [RHEA:21564]
Member: 3-hydroxyacyl-CoA dehydrogenase (EC 1.1.1.35). Genes: fadB (DRW07_14760, A0A3N5Z9P9), fadJ (DRW07_03365, A0A3N5ZDY8)
  a (3S)-3-hydroxyacyl-CoA + NAD(+) = a 3-oxoacyl-CoA + NADH + H(+) [RHEA:22432]
